A KEGG organism pathway
Organism: Mycolicibacterium aubagnense (Prokaryotes > Bacteria > Actinomycetota > Mycolicibacterium)
Genes are placed on KEGG's reference pathway by orthology. The organism may not use every step.
Only part of this genome's gene assignments is listed here.

Interactions and regulation (reference wiring, genes placed by orthology)
- Key: -> activation, -| inhibition, => induced expression, =| repressed expression, --- binding, -+- dissociation, ..> indirect effect, -/- lost interaction, ... state change.
- MAUB_05240 [penP] -| beta-Lactam antibiotics
- beta-Lactam antibiotics -| pbpB
- beta-Lactam antibiotics -> dppA group (dppA, dppB, dppC, MAUB_34200 [oppD], MAUB_34210 [oppF]) (indirect effect)
- beta-Lactam antibiotics -> MAUB_07210 [blaR1]
- MAUB_07210 [blaR1] -| MAUB_07200 [blaI]
- MAUB_07200 [blaI] =| MAUB_05240 [penP]

Genes
- MAUB_07200: BlaI family transcriptional regulator, penicillinase repressor [K02171]
- MAUB_07210: bla regulator protein blaR1 [K02172]
- pbpB (MAUB_52110): cell division protein FtsI (penicillin-binding protein 3) [K03587; EC 3.4.16.4]
- MAUB_34210: hypothetical protein [K10823]
- dppA (MAUB_34160): peptide ABC transporter substrate-binding protein [K15580]
- dppB (MAUB_34180): peptide ABC transporter [K15581]
- dppC (MAUB_34190): peptide ABC transporter permease [K15582]
- MAUB_34200: hypothetical protein [K15583]
- MAUB_05240: beta-lactamase [K17836; EC 3.5.2.6]
- MAUB_04830: TetR/AcrR family transcriptional regulator, mexXY operon repressor [K18129]

Name of this pathway: beta-Lactam resistance - Mycolicibacterium aubagnense
KEGG pathway maub01501
Class: Human Diseases > Drug resistance: antimicrobial

Modules complete in this genome
- beta-Lactam resistance, Bla system (M00627)
